Organism: Diaminobutyricimonas aerilata. Proteins placed by automatic annotation (unreviewed entries).

Sub-pathway: FMN from riboflavin (ATP route)
Step 1 of 1: riboflavin kinase (EC 2.7.1.26); FAD synthase (EC 2.7.7.2). Genes: CLV46_2240 (A0A2M9CL96)
  riboflavin + ATP = FMN + ADP + H(+) [RHEA:14357]
  FMN + ATP + H(+) = FAD + diphosphate [RHEA:17237]

Pathway: FMN biosynthesis (cofactor biosynthesis) in Diaminobutyricimonas aerilata.
